# Protein modification > glycosylation > O-linked glycosylation > serine/threonine O-linked glycosylation > O-fucosyltransferase (OFT1)

Organism: Lotus japonicus
Source: MapMan bin assignment (PLAZA 5.0)

Genes assigned to this bin (3):
- Lj4g0026916
- Lj6g0012614
- Lj6g0019424

Identifier: 18.1.2.2.3
Parent bin: Protein modification > glycosylation > O-linked glycosylation > serine/threonine O-linked glycosylation
